Vesicle trafficking > multi-pathway trafficking regulation
Solanum lycopersicum, MapMan bin assignment (MapMan store resource 539)

Identifier: 22.5
Parent bin: Vesicle trafficking
Child terms with annotated genes: Vesicle trafficking > multi-pathway trafficking regulation > clathrin coated vesicle (CCV) machinery (63); Vesicle trafficking > multi-pathway trafficking regulation > vesicle tethering (132); Vesicle trafficking > multi-pathway trafficking regulation > target membrane fusion (67)

Vesicle trafficking > multi-pathway trafficking regulation > clathrin coated vesicle (CCV) machinery (63):
LOC101246463, LOC101265552, LOC101055517, LOC101244868, LOC101250146, Solyc04g082560, LOC101256586, LOC101264269, LOC101252682, Solyc03g119270, LOC101247418, LOC101262807, LOC101263822, Solyc02g090570, LOC101250125, LOC101259922, Solyc02g082540, LOC101055510, LOC101260000, LOC101252748, LOC101246184, Solyc02g043810, Solyc01g103130, LOC101252774, LOC101246147,
LOC101267903, LOC101249587, Solyc03g006510, LOC104645786, LOC101268015, LOC101245025, LOC101253629, LOC101265277, LOC101268120, LOC101256548, Solyc06g011450, Solyc07g008060, LOC101253335, LOC101256109, LOC101252011, LOC101266464, LOC101263919, LOC101246170, LOC101256128, LOC101259755, LOC101264931, Solyc09g098490, LOC101261916, LOC101268157, LOC101258359,
LOC101260097, LOC101259158, LOC101253573, LOC101264626, Solyc11g070110, LOC101262006, LOC101253169, Solyc06g082840, LOC101264178, CAC, Solyc06g071650, LOC101265347, Solyc11g044860

Vesicle trafficking > multi-pathway trafficking regulation > vesicle tethering (132):
LOC101247700 LOC101252882 Solyc11g012460 LOC101248779 LOC101256842 LOC101263553 tVPS41 LOC101257123 LOC101250774 LOC101256357 LOC101252654 Solyc03g118820 LOC104648091 LOC101265892 LOC101256455 Solyc09g083320 LOC101254845 LOC101249022 LOC101259980 Solyc08g042130 LOC101250639 Solyc02g084490 Solyc05g015210 LOC101264577 LOC101245584
LOC101257956 LOC101251092 LOC101254053 LOC101247258 LOC101261487 LOC101248300 LOC101259410 LOC101260861 LOC101254361 Solyc11g019960 Solyc08g081410 LOC101264460 Rab1C Solyc01g097230 LOC101243683 LOC101267189 LOC101247904 Solyc03g058470 LOC101256369 Solyc07g064230 LOC101265186 Rab11a LOC101264146 Solyc03g121460 LOC101262581
LOC101247306 LOC101257955 LOC101244236 GDI1 LOC101266645 LOC101246251 Solyc07g053480 LOC101256773 LOC101258042 LOC101251919 LOC101260785 ER43 LOC101262565 LOC101265340 LOC101266526 LOC101255914 LOC101261857 LOC101253937 LOC101261051 LOC101247094 Solyc06g005350 LOC101255750 Solyc09g066000 LOC101247141 Solyc10g086310
LOC101268609 LOC101258315 Solyc09g007160 LOC101256799 Solyc03g116830 LOC101253324 LOC101263813 LOC101254258 Solyc02g075610 LOC101251955 LOC101250423 ypt2 Solyc07g056150 LOC101255401 LOC101255601 Rab1B LOC101252329 LOC101266347 Solyc01g103380 LOC101263918 LOC101256081 LOC101247822 LOC101263416 LOC101260684 Solyc09g092070
LOC101260347 LOC101249736 LOC101263325 LOC101245109 LOC101245117 LOC101258656 Rab1A LOC101262189 LOC101250669 LOC101257537 Solyc04g051680 LOC101265393 LOC101258389 LOC101267450 LOC101261973 LOC101260951 Solyc05g044610 LOC101263286 Solyc02g014450 LOC101261599 LOC101259814 LOC101256582 LOC101244685 Solyc02g030110 LOC101268402
LOC101268585 LOC101267153 LOC101256240 LOC101257258 LOC101266728 LOC101244137 LOC101255135

Vesicle trafficking > multi-pathway trafficking regulation > target membrane fusion (67):
- LOC101245471 (vesicle-associated membrane protein)
- LOC101245755 (bet1-like protein At4g14600)
- LOC101245764 (bet1-like SNARE 1-1)
- LOC101246033 (syntaxin-61)
- LOC101246152 (syntaxin-22-like)
- LOC101247066 (Golgi SNAP receptor complex member 1-2)
- LOC101247988 (syntaxin-81-like)
- LOC101248280 (novel plant SNARE 13-like)
- LOC101248450 (syntaxin-22)
- LOC101248574 (putative SNAP25 homologous protein SNAP30)
- LOC101248608 (uncharacterized LOC101248608)
- LOC101249033 (syntaxin-71)
- LOC101249333 (25.3 kDa vesicle transport protein SEC22-1)
- LOC101249373 (25.3 kDa vesicle transport protein SEC22-1)
- LOC101249911 (syntaxin-81)
- LOC101250531 (syntaxin-32)
- LOC101251106 (syntaxin-132)
- LOC101252023 (vesicle-associated membrane protein 724)
- LOC101252084 (trans-Golgi network-localized SYP41-interacting protein 1)
- LOC101252290 (syntaxin-related protein KNOLLE)
- LOC101252340 (syntaxin-51)
- LOC101252950 (vesicle-associated membrane protein)
- LOC101253216 (novel plant SNARE 11)
- LOC101255602 (phytolongin Phyl1.1)
- LOC101256196 (membrin-11)
- LOC101257054 (vesicle-trafficking protein SEC22)
- LOC101257479 (SNAP25 homologous protein SNAP33)
- LOC101257625 (uncharacterized LOC101257625)
- LOC101259081 (putative vesicle-associated membrane protein 726)
- LOC101259184 (syntaxin-22)
- LOC101259211 (bet1-like protein At4g14600)
- LOC101259516 (phytolongin Phyl2.1)
- LOC101259553 (VAMP-like protein YKT61)
- LOC101259877 (vesicle-associated membrane protein)
- LOC101261994 (25.3 kDa vesicle transport protein SEC22-1)
- LOC101262338 (syntaxin-121)
- LOC101262735 (syntaxin-51)
- LOC101263154 (syntaxin-43)
- LOC101263814 (alpha-soluble NSF attachment protein-like)
- LOC101264019 (vesicle-associated membrane protein 711)
- LOC101264116 (vacuolar protein sorting-associated protein 45 homolog)
- LOC101264234 (syntaxin-22-like)
- LOC101264388 (vesicle-associated membrane protein 727)
- LOC101264438 (syntaxin-22)
- LOC101264935 (lethal(2) giant larvae protein homolog SRO77-like)
- LOC101265370 (syntaxin-43)
- LOC101265526 (SNAP25 homologous protein SNAP33)
- LOC101266082 (syntaxin-132)
- LOC101266321 (vesicle transport v-SNARE 11)
- LOC101266422 (alpha-soluble NSF attachment protein)
- LOC101266651 (syntaxin-31)
- LOC101268550 (syntaxin-124)
- LOC101268613 (bet1-like SNARE 1-2)
- LOC104645739 (syntaxin-112)
- LOC104647326 (vesicle transport v-SNARE 12)
- Solyc01g056810
- Solyc01g104920
- Solyc01g109750
- Solyc05g040100
- Solyc06g065740
- Solyc06g074250
- Solyc09g090860
- Solyc10g008570
- Solyc10g081850
- Solyc11g069230
- Solyc12g014550
- Solyc12g098180
